Glycerophospholipid metabolism in Saccharopolyspora phatthalungensis

Class: Membrane lipid metabolism. Proteins placed by automatic annotation (unreviewed entries).

Member: glycerol-3-phosphate dehydrogenase [NAD(P)(+)] (EC 1.1.1.94); glycerol-3-phosphate dehydrogenase (NAD(+)) (EC 1.1.1.8). Genes: gpsA (BJ970_002959, A0A840QAH0)
  sn-glycerol 3-phosphate + NAD(+) = dihydroxyacetone phosphate + NADH + H(+) [RHEA:11092]
  sn-glycerol 3-phosphate + NADP(+) = dihydroxyacetone phosphate + NADPH + H(+) [RHEA:11096]
